# Photosynthesis > photophosphorylation > ATP synthase complex > assembly

Organism: Capsicum annuum
Source: MapMan bin assignment (PLAZA 5.0)

Photosynthesis > photophosphorylation > ATP synthase complex > assembly > assembly factor (CGL160) (1):
CAN.G1049.6

Photosynthesis > photophosphorylation > ATP synthase complex > assembly > assembly factor (BFA1) (1):
CAN.G206.184

Photosynthesis > photophosphorylation > ATP synthase complex > assembly > assembly factor (BFA3) (1):
- CAN.G878.5

Identifier: 1.1.9.3
Parent bin: Photosynthesis > photophosphorylation > ATP synthase complex
Child terms with annotated genes: Photosynthesis > photophosphorylation > ATP synthase complex > assembly > assembly factor (CGL160) (1); Photosynthesis > photophosphorylation > ATP synthase complex > assembly > assembly factor (BFA1) (1); Photosynthesis > photophosphorylation > ATP synthase complex > assembly > assembly factor (BFA3) (1)
